EMBL GEMs Bosea vaviloviae Vaf18: Sulfur metabolism
Organism: Bosea vaviloviae Vaf18
4 reactions and 4 genes.
The model file names no subsystems; reactions are grouped by the subsystem or pathway that their identifiers have in BiGG, VMH, KEGG or MetaCyc, so a group may be only a fragment of its pathway.

reaction | equation | compartment | EC | gene rule | PMID
APSR: Adenosine 5'-phosphosulfate reductase; | Adenosine 5'-phosphosulfate + Reduced thioredoxin -> AMP + 2 H+ + Sulfite + Oxidized thioredoxin | cytosol | 1.8.4.10 | WP_083269518.1 | -
SULRi: Sulfite reductase (NADPH2) | 5 H+ + 3 NADPH + Sulfite -> 3 H2O + Hydrogen sulfide + 3 NADP+ | cytosol | 1.8.1.2 | WP_069691096.1 and WP_069691616.1 | -
FDMOtau: FMNH2 dependent monooxygenase | Reduced FMN + O2 + Taurine -> Aminoacetaldehyde + FMN + H+ + H2O + Sulfite | cytosol | - | WP_069688352.1 | -
MSULR: Metanesulfonate reductase  NADPH2 | 3 H2O + 3 NADP+ + Methanethiol <-> 4 H+ + Methanesulfonate + 3 NADPH | cytosol | 1.8.2.2 | - | -